One subsystem of EMBL GEMs Desulfotomaculum ferrireducens GSS09, a genome-scale metabolic model of Desulfotomaculum ferrireducens GSS09: 3 reactions and 3 genes.
The model file names no subsystems; reactions are grouped by the subsystem or pathway that their identifiers have in BiGG, VMH, KEGG or MetaCyc, so a group may be only a fragment of its pathway.

reaction | equation | compartment | EC | gene rule | PMID
ACP1 FMN | FMN + H2O → Phosphate + Riboflavin | cytosol | 3.1.3.2 | WP_077714205.1 | -
GTP cyclohydrolase II | GTP + 3 H2O → Formate + 2 H+ + Diphosphate + 2 5 Diamino 6 hydroxy 4 5 phosphoribosylamino pyrimidine | cytosol | - | WP_077714542.1 | -
Diaminohydroxyphosphoribosylaminopyrimidine deaminase | H+ + H2O + 2 5 Diamino 6 hydroxy 4 5 phosphoribosylamino pyrimidine → 5-Amino-6-(5'-phosphoribosylamino)uracil + Ammonium | cytosol | - | WP_077714544.1 | -

Genes: WP_077714205.1, WP_077714544.1, WP_077714542.1

Subsystem: Riboflavin metabolism